DTTP biosynthesis in Tranquillimonas alkanivorans

Class: Pyrimidine metabolism. Proteins placed by automatic annotation (unreviewed entries).

Member: thymidylate synthase (FAD) (EC 2.1.1.148). Genes: thyX (SAMN04488047_10176, A0A1I5KFE1)
  dUMP + (6R)-5,10-methylene-5,6,7,8-tetrahydrofolate + NADPH + H(+) = dTMP + (6S)-5,6,7,8-tetrahydrofolate + NADP(+) [RHEA:29043]
